# Propanoate metabolism - Francisella frigiditurris
KEGG pathway frc00640
Organism: Francisella frigiditurris (Prokaryotes > Bacteria > other Gammaproteobacteria > Francisella)
Derived from the reference map by orthology, which does not show that the pathway is active here.
Class: Metabolism > Carbohydrate metabolism

[Reactions]
- (Z)-But-2-ene-1,2,3-tricarboxylate <=> (2S,3R)-3-Hydroxybutane-1,2,3-tricarboxylate. (2S,3R)-3-Hydroxybutane-1,2,3-tricarboxylate <=> (Z)-But-2-ene-1,2,3-tricarboxylate + H2O (R04425, EC 4.2.1.99). Catalysed by aconitate hydratase A / 2-methylisocitrate dehydratase: acnA (KX01_614).
- Propanoyl-CoA <=> Propionyladenylate. Propionyladenylate + CoA <=> AMP + Propanoyl-CoA (R00926, EC 6.2.1.1). Catalysed by acetyl-CoA synthetase: acs (KX01_1056).
- Propionyladenylate <=> Propanoate. ATP + Propanoate <=> Diphosphate + Propionyladenylate (R01354, EC 6.2.1.1). Catalysed by acetyl-CoA synthetase: acs.
- Propanoyl phosphate <=> Propanoyl-CoA. Propanoyl-CoA + Orthophosphate <=> Propanoyl phosphate + CoA (R00921, EC 2.3.1.8). Catalysed by phosphate acetyltransferase: pta (KX01_542).
- Enzyme N6-(dihydrolipoyl)lysine => Enzyme N6-(lipoyl)lysine. Enzyme N6-(dihydrolipoyl)lysine + NAD+ <=> Enzyme N6-(lipoyl)lysine + NADH + H+ (R07618, EC 1.8.1.4). Catalysed by dihydrolipoyl dehydrogenase: lpdA (KX01_779).
- Propanoate <=> Propanoyl phosphate. ATP + Propanoate <=> ADP + Propanoyl phosphate (R01353, EC 2.7.2.1). Catalysed by acetate kinase: ackA (KX01_541).
- Acetyl-CoA => Malonyl-CoA. ATP + Acetyl-CoA + HCO3- <=> ADP + Orthophosphate + Malonyl-CoA (R00742, EC 6.4.1.2). Catalysed by acetyl-CoA carboxylase, biotin carboxylase subunit: accC (KX01_1735); acetyl-CoA carboxylase carboxyl transferase subunit alpha: accA (KX01_762); acetyl-CoA carboxylase carboxyl transferase subunit beta: accD (KX01_143); acetyl-CoA carboxylase biotin carboxyl carrier protein: accB (KX01_1734).
- Succinate <=> Succinyl-CoA. ATP + Succinate + CoA <=> ADP + Orthophosphate + Succinyl-CoA (R00405, EC 6.2.1.5). Catalysed by succinyl-CoA synthetase alpha subunit: sucD (KX01_1148); succinyl-CoA synthetase beta subunit: sucC (KX01_1149).
